A KEGG organism pathway
Organism: Pseudomonas canadensis (Prokaryotes > Bacteria > other Gammaproteobacteria > Pseudomonas)
Genes are placed on KEGG's reference pathway by orthology. The organism may not use every step.

Reaction sequence 1:
1. Phosphatidate => CDP-diacylglycerol. CTP + Phosphatidate <=> Diphosphate + CDP-diacylglycerol (R01799, EC 2.7.7.41). Catalysed by phosphatidate cytidylyltransferase: V6L78_03445, V6L78_28005.
2. CDP-diacylglycerol => Phosphatidylserine. CDP-diacylglycerol + L-Serine <=> CMP + Phosphatidylserine (R01800, EC 2.7.8.8). Catalysed by CDP-diacylglycerol---serine O-phosphatidyltransferase: pssA (V6L78_19575); CDP-diacylglycerol---serine O-phosphatidyltransferase: pssA (V6L78_08425).
3. Phosphatidylserine => Phosphatidylethanolamine. Phosphatidylserine <=> Phosphatidylethanolamine + CO2 (R02055, EC 4.1.1.65). Catalysed by phosphatidylserine decarboxylase: asd (V6L78_00860).

Further reactions:
* 1,2-Diacyl-sn-glycerol => Phosphatidate. ATP + 1,2-Diacyl-sn-glycerol <=> ADP + Phosphatidate (R02240, EC 2.7.1.107). Catalysed by diacylglycerol kinase (ATP): V6L78_28725.
* sn-Glycero-3-phosphocholine => sn-Glycerol 3-phosphate + Choline. sn-Glycero-3-phosphocholine + H2O <=> Choline + sn-Glycerol 3-phosphate (R01030, EC 3.1.4.46). Catalysed by glycerophosphoryl diester phosphodiesterase: V6L78_10535, V6L78_26160.
* sn-Glycerol 3-phosphate <=> Glycerone phosphate. sn-Glycerol 3-phosphate + NAD+ <=> Glycerone phosphate + NADH + H+ (R00842, EC 1.1.1.94). Catalysed by glycerol-3-phosphate dehydrogenase (NAD(P)+): V6L78_24940.
* 1-Acyl-sn-glycerol 3-phosphate => Phosphatidate. Phosphatidate + CoA <=> 1-Acyl-sn-glycerol 3-phosphate + Acyl-CoA (R02241, EC 2.3.1.51). Catalysed by 1-acyl-sn-glycerol-3-phosphate acyltransferase: V6L78_03245, V6L78_11205.
* sn-Glycerol 3-phosphate <=> Glycerone phosphate. sn-Glycerol 3-phosphate + NADP+ <=> Glycerone phosphate + NADPH + H+ (R00844, EC 1.1.1.94). Catalysed by glycerol-3-phosphate dehydrogenase (NAD(P)+): V6L78_24940.
* sn-Glycerol 3-phosphate <=> Glycerone phosphate. sn-Glycerol 3-phosphate + FAD <=> Glycerone phosphate + FADH2 (R00848, EC 1.1.5.3). Catalysed by glycerol-3-phosphate dehydrogenase: glpD (V6L78_28925).
* sn-Glycerol 3-phosphate => 1-Acyl-sn-glycerol 3-phosphate. sn-Glycerol 3-phosphate + Acyl-CoA <=> 1-Acyl-sn-glycerol 3-phosphate + CoA (R00851, EC 2.3.1.15). Catalysed by glycerol-3-phosphate O-acyltransferase: plsB (V6L78_28425).
* sn-Glycerol 3-phosphate => 1-Acyl-sn-glycerol 3-phosphate. Acyl phosphate + sn-Glycerol 3-phosphate <=> 1-Acyl-sn-glycerol 3-phosphate + Orthophosphate (R12241, EC 2.3.1.275). Catalysed by acyl phosphate:glycerol-3-phosphate acyltransferase: plsY (V6L78_06210).
* Ethanolamine <=> Acetaldehyde. Ethanolamine <=> Acetaldehyde + Ammonia (R00749, EC 4.3.1.7). Catalysed by ethanolamine ammonia-lyase large subunit: V6L78_07015; ethanolamine ammonia-lyase small subunit: eutC (V6L78_07010).
* sn-Glycero-3-phosphoethanolamine => Ethanolamine + sn-Glycerol 3-phosphate. sn-Glycero-3-phosphoethanolamine + H2O <=> Ethanolamine + sn-Glycerol 3-phosphate (R01470, EC 3.1.4.46). Catalysed by glycerophosphoryl diester phosphodiesterase: V6L78_10535, V6L78_26160.
* CDP-diacylglycerol => Phosphatidylglycerophosphate. CDP-diacylglycerol + sn-Glycerol 3-phosphate <=> CMP + Phosphatidylglycerophosphate (R01801, EC 2.7.8.5). Catalysed by CDP-diacylglycerol---glycerol-3-phosphate 3-phosphatidyltransferase: pgsA (V6L78_22915).
* Phosphatidylglycerol => Cardiolipin. 2 Phosphatidylglycerol <=> Cardiolipin + Glycerol (R07390, EC 2.7.8.-). Catalysed by cardiolipin synthase A/B: cls (V6L78_03515), clsB (V6L78_06755), V6L78_27390.
* Phosphatidylglycerol => Cardiolipin. Phosphatidylglycerol + Phosphatidylethanolamine <=> Cardiolipin + Ethanolamine (R11062, EC 2.7.8.-). Catalysed by cardiolipin synthase C: family.
* CDP-diacylglycerol => Phosphatidylcholine. CDP-diacylglycerol + Choline <=> CMP + Phosphatidylcholine (R05794, EC 2.7.8.24). Catalysed by phosphatidylcholine synthase: V6L78_20510.

Other genes on the map:
* V6L78_04140: phospholipase

The pathway described above: Glycerophospholipid metabolism - Pseudomonas canadensis
KEGG pathway pcaa00564
Class: Metabolism > Lipid metabolism

Modules complete in this genome:
* Phosphatidylethanolamine (PE) biosynthesis, PA => PS => PE (M00093)
